One subsystem of 1851514.13 (emmamglass/ProbioticsAndWomensHealth), a genome-scale metabolic model of Scandinavium goeteborgense: 10 reactions and 16 genes.
The model file names no subsystems; reactions are grouped by the subsystem or pathway that their identifiers have in BiGG, VMH, KEGG or MetaCyc, so a group may be only a fragment of its pathway.
Gene identifiers with a prefix, such as bco:Bcell_4192, appear to be sequence matches in KEGG and can belong to other species.

1. 5-amino-6-(5-phosphoribitylamino)uracil phosphatase, EC 3.1.3.-, 3.1.3.104
   5-Amino-6--5-phosphoribitylaminouracil + H2O -> Phosphate + 4--1-D-Ribitylamino-5-aminouracil  (cytosol)
   Genes: bco:Bcell_4192 or sgoe:A8O29_021650 or cml:BN424_1506 or sgoe:A8O29_015375 or pgq:FK545_01370 or erm:EYR00_04730

2. 5-amino-6-(D-ribitylamino)uracil butanedionetransferase, EC 2.5.1.78
   4--1-D-Ribitylamino-5-aminouracil + 3-4-dihydroxy-2-butanone4-phosphate -> 6-7-Dimethyl-8--1-D-ribityllumazine + 2 H2O + Phosphate + H+  (cytosol)
   Genes: sgoe:A8O29_017915

3. 6,7-Dimethyl-8-(1-D-ribityl)lumazine:6,7-dimethyl-8-(1-D-ribityl), EC 2.5.1.9
   H+ + 2 6-7-Dimethyl-8--1-D-ribityllumazine -> Riboflavin + 4--1-D-Ribitylamino-5-aminouracil  (cytosol)
   Genes: sgoe:A8O29_010420

4. ATP:riboflavin 5'-phosphotransferase, EC 2.7.1.26
   ATP + Riboflavin <-> ADP + FMN  (cytosol)
   Genes: sbr:SY1_23010 or sgoe:A8O29_019450

5. Fmn Hydrolase, EC 3.1.3.-, 3.1.3.102, 3.1.3.2
   H2O + FMN -> Riboflavin + Phosphate + H+  (cytosol)
   Genes: sgoe:A8O29_021650 or sgoe:A8O29_013725 or sgoe:A8O29_015375 or erm:EYR00_04730 or sgoe:A8O29_021025

6. ATP:FMN adenylyltransferase, EC 2.7.7.2
   ATP + FMN -> PPi + FAD  (cytosol)
   Genes: sbr:SY1_23010 or sgoe:A8O29_019450

7. 3,4-Dihydroxy-2-butanone 4-phosphate synthase, EC 4.1.99.12
   D-Ribulose5-phosphate -> Formate + H+ + 3-4-dihydroxy-2-butanone4-phosphate  (cytosol)
   Genes: sgoe:A8O29_003940

8. 5-Amino-6-(5-Phosphoribitylamino)Uracil:Nadp+ 1'-Oxidoreductase, EC 1.1.1.193
   NADP + 5-Amino-6--5-phosphoribitylaminouracil <-> NADPH + H+ + 5-Amino-6--5-phosphoribosylaminouracil  (cytosol)
   Genes: sgoe:A8O29_017920

9. GTP 7,8-8,9-dihydrolase (diphosphate-forming), EC 3.5.4.25
   3 H2O + GTP -> PPi + Formate + 3 H+ + 2,5-Diamino-6-(5'-phosphoribosylamino)-4-pyrimidineone  (cytosol)
   Genes: arn:CGK93_10245 or sgoe:A8O29_013055

10. 2,5-Diamino-6-hydroxy-4-(5-phosphoribosylamino)-pyrimidine 2-aminohydrolase, EC 3.5.4.26
   2,5-Diamino-6-(5'-phosphoribosylamino)-4-pyrimidineone + H2O + H+ -> 5-Amino-6--5-phosphoribosylaminouracil + NH3  (cytosol)
   Genes: sgoe:A8O29_017920

Subsystem: Riboflavin metabolism